L-arabinose degradation via L-ribulose in Flavobacterium araucananum

Class: Carbohydrate degradation. Proteins placed by automatic annotation (unreviewed entries).

Sub-pathway: D-xylulose 5-phosphate from L-arabinose (bacterial route)
Step 1 of 3: L-arabinose isomerase (EC 5.3.1.4). Genes: araA (B0A64_02605, A0A227PH56)
  beta-L-arabinopyranose = L-ribulose [RHEA:14821]
Step 2 of 3: ribulokinase (EC 2.7.1.16). Genes: B0A64_02615 (A0A227PHD3)
  L-ribulose + ATP = L-ribulose 5-phosphate + ADP + H(+) [RHEA:22072]
